UMP biosynthesis via de novo pathway in Paenisporosarcina cavernae

Class: Pyrimidine metabolism. Proteins placed by automatic annotation (unreviewed entries).

Sub-pathway: (S)-dihydroorotate from bicarbonate
Step 1 of 3: carbamoyl-phosphate synthase (glutamine-hydrolyzing) (EC 6.3.5.5); glutaminase (EC 3.5.1.2). Genes: carA (D3873_04545, A0A385YUD7)
  hydrogencarbonate + L-glutamine + 2 ATP + H2O = carbamoyl phosphate + L-glutamate + 2 ADP + phosphate + 2 H(+) [RHEA:18633]
  L-glutamine + H2O = L-glutamate + NH4(+) [RHEA:15889]
Step 1 of 3: carbamoyl-phosphate synthase (glutamine-hydrolyzing) (EC 6.3.5.5); carbamoyl-phosphate synthase (ammonia) (EC 6.3.4.16). Genes: carB (D3873_04550, A0A385YUN2)
  hydrogencarbonate + L-glutamine + 2 ATP + H2O = carbamoyl phosphate + L-glutamate + 2 ADP + phosphate + 2 H(+) [RHEA:18633]
  hydrogencarbonate + NH4(+) + 2 ATP = carbamoyl phosphate + 2 ADP + phosphate + 2 H(+) [RHEA:18029]
Step 2 of 3: aspartate carbamoyltransferase (EC 2.1.3.2). Genes: pyrB (D3873_04535, A0A385YS22)
  carbamoyl phosphate + L-aspartate = N-carbamoyl-L-aspartate + phosphate + H(+) [RHEA:20013]
Step 3 of 3: dihydroorotase (EC 3.5.2.3). Genes: pyrC (D3873_04540, A0A385YRR3)
  (S)-dihydroorotate + H2O = N-carbamoyl-L-aspartate + H(+) [RHEA:24296]

Sub-pathway: orotate from (S)-dihydroorotate (NAD(+) route)
Step 1 of 1: dihydroorotate dehydrogenase (NAD(+)) (EC 1.3.1.14). Genes: pyrD (D3873_04560, A0A385YQY6)
  (S)-dihydroorotate + NAD(+) = orotate + NADH + H(+) [RHEA:13513]
  (S)-dihydroorotate + A = orotate + AH2 [RHEA:18073]

Sub-pathway: UMP from orotate
Step 1 of 2: orotate phosphoribosyltransferase (EC 2.4.2.10). Genes: pyrE (D3873_04570, A0A385YTE6)
  orotidine 5'-phosphate + diphosphate = orotate + 5-phospho-alpha-D-ribose 1-diphosphate [RHEA:10380]
Step 2 of 2: orotidine-5'-phosphate decarboxylase (EC 4.1.1.23). Genes: pyrF (D3873_04565, A0A385YRG3)
  orotidine 5'-phosphate + H(+) = UMP + CO2 [RHEA:11596]

Not placed at a step:
Other members. Genes: pyrK (D3873_04555, A0A385YRR1)
